EMBL GEMs Desulfovibrio fructosivorans JJ: Arginine and proline metabolism
Organism: Desulfovibrio fructosivorans JJ
26 reactions and 28 genes.
The model file names no subsystems; reactions are grouped by the subsystem or pathway that their identifiers have in BiGG, VMH, KEGG or MetaCyc, so a group may be only a fragment of its pathway.

- 4-Aminobutanoate + 2-Oxoglutarate → L-Glutamate + Succinic semialdehyde in the cytosol. 4-aminobutyrate transaminase (EC 2.6.1.19), encoded by WP_005992788.1 or WP_005994337.1.
- Acetyl-CoA + L-Glutamate → N-Acetyl-L-glutamate + CoA + H+ in the cytosol. N-acetylglutamate synthase (EC 2.3.1.1), encoded by WP_005996133.1.
- N-Acetyl-L-glutamate + ATP → N-Acetyl-L-glutamyl 5-phosphate + ADP in the cytosol. Acetylglutamate kinase (EC 2.7.2.8), encoded by WP_043795273.1.
- N-Acetyl-L-glutamate 5-semialdehyde + NADP+ + Phosphate ⇌ N-Acetyl-L-glutamyl 5-phosphate + H+ + NADPH in the cytosol. N-acetyl-g-glutamyl-phosphate reductase (EC 1.2.1.38), encoded by WP_005994661.1.
- N2-Acetyl-L-ornithine + 2-Oxoglutarate ⇌ N-Acetyl-L-glutamate 5-semialdehyde + L-Glutamate in the cytosol. Acetylornithine transaminase (EC 2.6.1.11), encoded by WP_005991272.1.
- ATP + L-Glutamate → ADP + L-Glutamate 5-phosphate in the cytosol. Glutamate 5-kinase (EC 2.7.2.11), encoded by WP_005994540.1.
- L-Glutamate 5-phosphate + H+ + NADPH → L-Glutamate 5-semialdehyde + NADP+ + Phosphate in the cytosol. Glutamate-5-semialdehyde dehydrogenase (EC 1.2.1.41), encoded by WP_005993533.1.
- L-Glutamate 5-semialdehyde → 1-Pyrroline-5-carboxylate + H+ + H2O in the cytosol. L-glutamate 5-semialdehyde dehydratase (spontaneous), spontaneous (no gene).
- 1-Pyrroline-5-carboxylate + 2 H2O + NAD+ → L-Glutamate + H+ + NADH in the cytosol. 1-pyrroline-5-carboxylate dehydrogenase (EC 1.5.1.12), encoded by WP_005997005.1.
- 1-Pyrroline-5-carboxylate + 2 H+ + NADPH → NADP+ + L-Proline in the cytosol. Pyrroline-5-carboxylate reductase (EC 1.5.1.2), encoded by WP_005992528.1.
- H2O + NAD+ + Succinic semialdehyde → 2 H+ + NADH + Succinate in the cytosol. Succinate-semialdehyde dehydrogenase (NAD) (EC 1.2.1.24), encoded by WP_005994339.1 or WP_005995257.1 or WP_005996575.1.
- H2O + NADP+ + Succinic semialdehyde → 2 H+ + NADPH + Succinate in the cytosol. Succinate-semialdehyde dehydrogenase (NADP) (EC 1.2.1.79), encoded by WP_005991090.1 or WP_005994339.1 or WP_005996575.1 or WP_005997075.1.
- N2-Acetyl-L-ornithine + H2O → Acetate + Ornithine in the cytosol. Acetylornithine deacetylase (EC 3.5.1.16), encoded by WP_005993395.1.
- Carbamoyl phosphate + Ornithine ⇌ L-Citrulline + H+ + Phosphate in the cytosol. Ornithine carbamoyltransferase (EC 2.1.3.3), encoded by WP_043794354.1.
- L-Aspartate + ATP + L-Citrulline → AMP + N(omega)-(L-Arginino)succinate + H+ + Diphosphate in the cytosol. Argininosuccinate synthase (EC 6.3.4.5), encoded by WP_005993222.1.
- N(omega)-(L-Arginino)succinate ⇌ L-Arginine + Fumarate in the cytosol. Argininosuccinate lyase (EC 4.3.2.1), encoded by WP_005993220.1.
- L-Arginine + H+ → Agmatine + CO2 in the cytosol. Arginine decarboxylase (EC 4.1.1.19), encoded by WP_005994837.1.
- Ornithine → Ammonium + L-Proline in the cytosol. Ornithine cyclodeaminase (EC 4.3.1.12), encoded by WP_005991099.1 or WP_005997271.1.
- S-Adenosyl-L-methionine + H+ → S-Adenosylmethioninamine + CO2 in the cytosol. Adenosylmethionine decarboxylase (EC 4.1.1.50), no gene assigned.
- S-Adenosylmethioninamine + Putrescine → 5-Methylthioadenosine + H+ + Spermidine in the cytosol. Spermidine synthase (EC 2.5.1.16), encoded by WP_005994839.1.
- 5-Methylthioadenosine + Phosphate → Adenine + 5-Methylthio-5-deoxy-D-ribose 1-phosphate in the cytosol. 5  methylthioadenosine phosphorylase (EC 2.4.2.28), encoded by WP_005993388.1.
- 5-Methylthio-5-deoxy-D-ribose 1-phosphate ⇌ 5-Methylthio-5-deoxy-D-ribulose 1-phosphate in the cytosol. 5-methylthioribose-1-phosphate isomerase (EC 5.3.1.23), encoded by WP_005995136.1.
- 5-Methylthio-5-deoxy-D-ribulose 1-phosphate → H2O + 2,3-diketo-5-methylthio-1-phosphopentane in the cytosol. 5-Methylthio-5-deoxy-D-ribulose 1-phosphate dehydratase (EC 4.2.1.109), no gene assigned.
- H2O + O2 + 2,3-diketo-5-methylthio-1-phosphopentane → Formate + 2 H+ + Phosphate + 2-keto-4-methylthiobutyrate in the cytosol. 2,3-diketo-5-methylthio-1-phosphopentane degradation reaction, no gene assigned.
- H2O + L-Prolinylglycine → Glycine + L-Proline in the cytosol. Aminopeptidase (pro-gly), encoded by WP_005993969.1.
- 2 ATP + L-Glutamine + H2O + Bicarbonate → 2 ADP + Carbamoyl phosphate + L-Glutamate + 2 H+ + Phosphate in the cytosol. Carbamoyl-phosphate synthase (glutamine-hydrolysing) (EC 6.3.5.5), encoded by WP_005993458.1 and WP_005997109.1.

Genes: WP_005992788.1, WP_005994337.1, WP_043795273.1, WP_005996133.1, WP_005993395.1, WP_005991272.1, WP_005994661.1, WP_005993969.1, WP_005994837.1, WP_005993220.1, WP_005993222.1, WP_005993458.1, WP_005997109.1, WP_005993533.1, WP_005994540.1, WP_005993388.1, WP_005995136.1, WP_043794354.1, WP_005991099.1, WP_005997271.1, WP_005997005.1, WP_005992528.1, WP_005994839.1, WP_005994339.1, WP_005995257.1, WP_005996575.1, WP_005991090.1, WP_005997075.1